L-threonine biosynthesis in Alkalihalobacillus trypoxylicola

Class: Amino-acid biosynthesis. Proteins placed by automatic annotation (unreviewed entries).

Sub-pathway: L-threonine from L-aspartate
Step 1 of 5: aspartate kinase (EC 2.7.2.4). Genes: AZF04_01335 (A0A161PL06), AZF04_05055 (A0A162EA70), AZF04_05595 (A0A162EBT0)
  L-aspartate + ATP = 4-phospho-L-aspartate + ADP [RHEA:23776]
Step 2 of 5: aspartate-semialdehyde dehydrogenase (EC 1.2.1.11). Genes: asd (AZF04_01340, A0A161QAX3)
  L-aspartate 4-semialdehyde + phosphate + NADP(+) = 4-phospho-L-aspartate + NADPH + H(+) [RHEA:24284]
Step 3 of 5: homoserine dehydrogenase (EC 1.1.1.3). Genes: AZF04_07805 (A0A162DEW2), AZF04_03630 (A0A162E6J4), AZF04_16405 (A0A162ERG8)
  L-homoserine + NADP(+) = L-aspartate 4-semialdehyde + NADPH + H(+) [RHEA:15761]
Step 4 of 5: homoserine kinase (EC 2.7.1.39). Genes: thrB (AZF04_16395, A0A162ERF4)
  L-homoserine + ATP = O-phospho-L-homoserine + ADP + H(+) [RHEA:13985]
Step 5 of 5: threonine synthase (EC 4.2.3.1). Genes: AZF04_16400 (A0A162ERF9)
  O-phospho-L-homoserine + H2O = L-threonine + phosphate [RHEA:10840]
